Nucleotide metabolism > deoxynucleotides > biosynthesis > ribonucleoside-diphosphate reductase heterodimer
Zea mays, MapMan bin assignment (PLAZA 5.0)

Identifier: 6.3.1.1
Parent bin: Nucleotide metabolism > deoxynucleotides > biosynthesis
Child terms with annotated genes: Nucleotide metabolism > deoxynucleotides > biosynthesis > ribonucleoside-diphosphate reductase heterodimer > large subunit (2); Nucleotide metabolism > deoxynucleotides > biosynthesis > ribonucleoside-diphosphate reductase heterodimer > small subunit (3)

Nucleotide metabolism > deoxynucleotides > biosynthesis > ribonucleoside-diphosphate reductase heterodimer > large subunit (2):
LOC110017794, LOC100502278

Nucleotide metabolism > deoxynucleotides > biosynthesis > ribonucleoside-diphosphate reductase heterodimer > small subunit (3):
- LOC100192012 (uncharacterized LOC100192012)
- LOC100193273 (Ribonucleoside-diphosphate reductase small chain)
- LOC100284475 (ribonucleoside-diphosphate reductase small chain)
